Pathway: Polyketide sugar unit biosynthesis - Volvox carteri f. nagariensis
KEGG pathway vcn00523
Organism: Volvox carteri f. nagariensis (Eukaryotes > Plants > Green algae > Chlorophyceae)
Projected from a reference pathway through KEGG orthologs, so not all of it need apply to this organism.
Class: Metabolism > Metabolism of terpenoids and polyketides

Reactions
- dTDP-4-oxo-6-deoxy-D-glucose => dTDP-L-rhamnose. dTDP-L-rhamnose + NADP+ <=> dTDP-4-oxo-6-deoxy-D-glucose + NADPH + H+ (R08935, EC 1.1.1.-). Catalysed by 3,5-epimerase/4-reductase: VOLCADRAFT_76853.

Other genes on the map
- VOLCADRAFT_82358: hypothetical protein [K12450; EC 4.2.1.76]
